Proteasomal Pup-dependent pathway in Mangrovihabitans endophyticus

Class: Protein degradation. Proteins placed by automatic annotation (unreviewed entries).

Other members. Genes: psmA (GCM10012284_43270, A0A8J3C3G4), psmB (GCM10012284_43260, A0A8J3C421), pup (GCM10012284_43250, A0A8J3FQK1), pafA (GCM10012284_43280, A0A8J3FQV1)
